MapMan bin: Protein biosynthesis > translation initiation > mRNA loading > mRNA unwinding factor (eIF4A)
Species: Chara braunii
Database: MapMan bin assignment (PLAZA 5.0)
Identifier: 17.4.2.1
Parent bin: Protein biosynthesis > translation initiation > mRNA loading

Genes assigned to this bin (4):
CBR_g26295, CBR_g26297, CBR_g26296, CBR_g32167
